A KEGG organism pathway
Organism: Acetobacter oryzifermentans (Prokaryotes > Bacteria > Alphaproteobacteria > Acetobacter)
The steps and any description are KEGG's general ones. This genome's genes are matched to them by orthology.
Only part of this genome's gene assignments is listed here.

[Reactions]
- D-Glucose 1-phosphate => dTDP-glucose. dTTP + D-Glucose 1-phosphate <=> Diphosphate + dTDP-glucose (R02328, EC 2.7.7.24). Catalysed by glucose-1-phosphate thymidylyltransferase: WG31_12790.
- dTDP-glucose => dTDP-4-oxo-6-deoxy-D-glucose. dTDP-glucose <=> dTDP-4-oxo-6-deoxy-D-glucose + H2O (R06513, EC 4.2.1.46). Catalysed by dTDP-glucose 4,6-dehydratase: WG31_12785.

Name of this pathway: Acarbose and validamycin biosynthesis - Acetobacter oryzifermentans
KEGG pathway asv00525
Class: Metabolism > Biosynthesis of other secondary metabolites
